Pyruvate metabolism - Thiothrix lacustris
KEGG pathway tlc00620
Organism: Thiothrix lacustris (Prokaryotes > Bacteria > other Gammaproteobacteria > Thiothrix)
Genes are placed on KEGG's reference pathway by orthology. The organism may not use every step.
Class: Metabolism > Carbohydrate metabolism

[Pyruvate oxidation, pyruvate => acetyl-CoA (module M00307, complete in this genome)]
1. Pyruvate + Thiamin diphosphate => 2-(alpha-Hydroxyethyl)thiamine diphosphate. Pyruvate + Thiamin diphosphate <=> 2-(alpha-Hydroxyethyl)thiamine diphosphate + CO2 (R00014, EC 1.2.4.1). Catalysed by pyruvate dehydrogenase E1 component: aceE (RCF98_08170), aceE (RCF98_17085).
2. 2-(alpha-Hydroxyethyl)thiamine diphosphate + Enzyme N6-(lipoyl)lysine <=> [Dihydrolipoyllysine-residue acetyltransferase] S-acetyldihydrolipoyllysine + Thiamin diphosphate (R03270, EC 1.2.4.1). Catalysed by pyruvate dehydrogenase E1 component: aceE.
3. [Dihydrolipoyllysine-residue acetyltransferase] S-acetyldihydrolipoyllysine <=> Acetyl-CoA + Enzyme N6-(dihydrolipoyl)lysine. Acetyl-CoA + Enzyme N6-(dihydrolipoyl)lysine <=> CoA + [Dihydrolipoyllysine-residue acetyltransferase] S-acetyldihydrolipoyllysine (R02569, EC 2.3.1.12). Catalysed by pyruvate dehydrogenase E2 component (dihydrolipoyllysine-residue acetyltransferase): RCF98_08165, aceF (RCF98_17090).
  Alternative to steps 1-3: Pyruvate => Acetyl-CoA. Pyruvate + CoA + NAD+ <=> Acetyl-CoA + CO2 + NADH + H+ (R00209, EC 1.2.1.104). Catalysed by pyruvate dehydrogenase E1 component: aceE; dihydrolipoyl dehydrogenase: lpdA (RCF98_08160), lpdA (RCF98_15450), lpdA (RCF98_17095); pyruvate dehydrogenase E2 component (dihydrolipoyllysine-residue acetyltransferase): RCF98_08165, aceF. Alternatively: 2 Reduced ferredoxin + Acetyl-CoA + CO2 + 2 H+ <=> 2 Oxidized ferredoxin + Pyruvate + CoA (R01196, EC 1.2.7.1). Catalysed by pyruvate ferredoxin oxidoreductase alpha subunit: RCF98_16840; pyruvate ferredoxin oxidoreductase beta subunit: RCF98_16835; pyruvate ferredoxin oxidoreductase gamma subunit: RCF98_16845.
4. Enzyme N6-(dihydrolipoyl)lysine <=> Enzyme N6-(lipoyl)lysine. Enzyme N6-(dihydrolipoyl)lysine + NAD+ <=> Enzyme N6-(lipoyl)lysine + NADH + H+ (R07618, EC 1.8.1.4). Catalysed by dihydrolipoyl dehydrogenase: lpdA.

[Phosphate acetyltransferase-acetate kinase pathway, acetyl-CoA => acetate (module M00579, complete in this genome)]
1. Acetyl-CoA <=> Acetyl phosphate. Acetyl-CoA + Orthophosphate <=> CoA + Acetyl phosphate (R00230, EC 2.3.1.8). Catalysed by phosphate acetyltransferase: pta (RCF98_02905).
2. Acetyl phosphate <=> Acetate. ATP + Acetate <=> ADP + Acetyl phosphate (R00315, EC 2.7.2.1). Catalysed by acetate kinase: RCF98_02900.

[C4-dicarboxylic acid cycle, NADP - malic enzyme type (module M00172, partly present)]
1. Phosphoenolpyruvate => Oxaloacetate. Orthophosphate + Oxaloacetate <=> H2O + Phosphoenolpyruvate + CO2 (R00345, EC 4.1.1.31). Catalysed by phosphoenolpyruvate carboxylase: ppc (RCF98_12775).
2. Oxaloacetate <=> (S)-Malate. Reaction R00343. No gene is listed for this step.
3. (S)-Malate <=> Pyruvate + CO2. (S)-Malate + NADP+ <=> Pyruvate + CO2 + NADPH + H+ (R00216, EC 1.1.1.40). Catalysed by malate dehydrogenase (oxaloacetate-decarboxylating)(NADP+): RCF98_08660, RCF98_09835.
4. Pyruvate <=> Phosphoenolpyruvate. Reaction R00206. No gene is listed for this step.

[Further reactions]
  Pyruvate <=> Phosphoenolpyruvate. ATP + Pyruvate + H2O <=> AMP + Phosphoenolpyruvate + Orthophosphate (R00199, EC 2.7.9.2). Catalysed by pyruvate, water dikinase: ppsA (RCF98_15030).
  Phosphoenolpyruvate => Pyruvate. ATP + Pyruvate <=> ADP + Phosphoenolpyruvate (R00200, EC 2.7.1.40). Catalysed by pyruvate kinase: pyk (RCF98_07510), RCF98_14880.
  Acetate <=> Acetyl adenylate. ATP + Acetate <=> Diphosphate + Acetyl adenylate (R00316, EC 6.2.1.1). Catalysed by acetyl-CoA synthetase: acs (RCF98_06360).
  Acetyl adenylate <=> Acetyl-CoA. Acetyl adenylate + CoA <=> AMP + Acetyl-CoA (R00236, EC 6.2.1.1). Catalysed by acetyl-CoA synthetase: acs.
  Acetyl-CoA => Acetoacetyl-CoA. 2 Acetyl-CoA <=> CoA + Acetoacetyl-CoA (R00238, EC 2.3.1.9). Catalysed by acetyl-CoA C-acetyltransferase: RCF98_04630, bktB (RCF98_05385).
  Acetyl-CoA => (S)-Malate. (S)-Malate + CoA <=> Acetyl-CoA + H2O + Glyoxylate (R00472, EC 2.3.3.9). Catalysed by malate synthase: RCF98_07080.
  Pyruvate => Oxaloacetate. ATP + Pyruvate + HCO3- <=> ADP + Orthophosphate + Oxaloacetate (R00344, EC 6.4.1.1). Catalysed by pyruvate carboxylase: RCF98_16255.
  Acetyl-CoA => Malonyl-CoA. ATP + Acetyl-CoA + HCO3- <=> ADP + Orthophosphate + Malonyl-CoA (R00742, EC 6.4.1.2). Catalysed by acetyl-CoA carboxylase, biotin carboxylase subunit: accC (RCF98_00750); acetyl-CoA carboxylase carboxyl transferase subunit alpha: RCF98_02445; acetyl-CoA carboxylase carboxyl transferase subunit beta: accD (RCF98_04885); acetyl-CoA carboxylase biotin carboxyl carrier protein: accB (RCF98_00745).
  Acetyl-CoA => alpha-Isopropylmalate. alpha-Isopropylmalate + CoA <=> Acetyl-CoA + 3-Methyl-2-oxobutanoic acid + H2O (R01213, EC 2.3.3.13). Catalysed by 2-isopropylmalate synthase: leuA (RCF98_07140), RCF98_15070.
  Pyruvate <=> (R)-Lactate. (R)-Lactate + Quinone <=> Pyruvate + Hydroquinone (R11591, EC 1.1.5.12). Catalysed by D-lactate dehydrogenase (quinone): dld (RCF98_09255).
  (R)-Lactate <=> Pyruvate. (R)-Lactate + NAD+ <=> Pyruvate + NADH + H+ (R00704, EC 1.1.1.28). Catalysed by D-lactate dehydrogenase (quinone): dld.
  Oxaloacetate <=> Phosphoenolpyruvate. ATP + Oxaloacetate <=> ADP + Phosphoenolpyruvate + CO2 (R00341, EC 4.1.1.49). Catalysed by phosphoenolpyruvate carboxykinase (ATP): pckA (RCF98_00500).
  Phosphoenolpyruvate => Pyruvate. Nucleoside triphosphate + Pyruvate <=> NDP + Phosphoenolpyruvate (R02320, EC 2.7.1.40). Catalysed by pyruvate kinase: pyk, RCF98_14880.
  (S)-Malate <=> Fumarate. (S)-Malate <=> Fumarate + H2O (R01082, EC 4.2.1.2). Catalysed by fumarate hydratase, class I: RCF98_01730.
  (S)-Malate <=> Oxaloacetate. (S)-Malate + FAD <=> Oxaloacetate + FADH2 (R01257, EC 1.1.5.4). Catalysed by malate dehydrogenase (quinone): mqo (RCF98_15250).
  Ethanol <=> Acetaldehyde. Ethanol + NADP+ <=> Acetaldehyde + NADPH + H+ (R00746, EC 1.1.1.2). Catalysed by alcohol dehydrogenase (NADP+): RCF98_15930.
  Acetaldehyde <=> Acetate. Acetaldehyde + NADP+ + H2O <=> Acetate + NADPH + H+ (R00711, EC 1.2.1.-). Catalysed by aldehyde dehydrogenase: RCF98_07405.
  Ethanol <=> Acetaldehyde. Ethanol + NAD+ <=> Acetaldehyde + NADH + H+ (R00754, EC 1.1.1.1). Catalysed by S-(hydroxymethyl)glutathione dehydrogenase / alcohol dehydrogenase: RCF98_14720.
  (R)-S-Lactoylglutathione => (R)-Lactate. (R)-S-Lactoylglutathione + H2O <=> Glutathione + (R)-Lactate (R01736, EC 3.1.2.6). Catalysed by hydroxyacylglutathione hydrolase: gloB (RCF98_06550), RCF98_09200.
  (R)-S-Lactoylglutathione <=> Methylglyoxal. (R)-S-Lactoylglutathione <=> Glutathione + Methylglyoxal (R02530, EC 4.4.1.5). Catalysed by lactoylglutathione lyase: gloA (RCF98_04550).

[Modules complete in this genome]
  Phosphate acetyltransferase-acetate kinase pathway, acetyl-CoA => acetate (M00579)
  Pyruvate oxidation, pyruvate => acetyl-CoA (M00307)
